A KEGG organism pathway
Organism: Vibrio cholerae O1 O395 (Prokaryotes > Bacteria > other Gammaproteobacteria > Vibrio)
Genes are placed on KEGG's reference pathway by orthology. The organism may not use every step.

Reaction sequence 1
1. L-Glutamine => Carbamoyl phosphate. 2 ATP + L-Glutamine + HCO3- + H2O <=> 2 ADP + Orthophosphate + L-Glutamate + Carbamoyl phosphate (R00575, EC 6.3.5.5). Catalysed by carbamoyl-phosphate synthase large subunit: carB (VC395_2504); carbamoyl-phosphate synthase small subunit: carA (VC395_2505).
2. Carbamoyl phosphate => N-Carbamoyl-L-aspartate. Carbamoyl phosphate + L-Aspartate <=> Orthophosphate + N-Carbamoyl-L-aspartate (R01397, EC 2.1.3.2). Catalysed by aspartate carbamoyltransferase catalytic subunit: pyrB (VC395_2624); aspartate carbamoyltransferase regulatory subunit: pyrI (VC395_2625).
3. N-Carbamoyl-L-aspartate <=> (S)-Dihydroorotate. (S)-Dihydroorotate + H2O <=> N-Carbamoyl-L-aspartate (R01993, EC 3.5.2.3). Catalysed by dihydroorotase: pyrC (VC395_A0950).
4. (S)-Dihydroorotate <=> Orotate. (S)-Dihydroorotate + Quinone <=> Orotate + Hydroquinone (R01868, EC 1.3.5.2). Catalysed by dihydroorotate dehydrogenase: pyrD (VC395_1611).
5. Orotate + 5-Phospho-alpha-D-ribose 1-diphosphate <=> Orotidine 5'-phosphate. Orotidine 5'-phosphate + Diphosphate <=> Orotate + 5-Phospho-alpha-D-ribose 1-diphosphate (R01870, EC 2.4.2.10). Catalysed by orotate phosphoribosyltransferase: pyrE (VC395_0243).
6. Orotidine 5'-phosphate => UMP. Orotidine 5'-phosphate <=> UMP + CO2 (R00965, EC 4.1.1.23). Catalysed by orotidine-5'-phosphate decarboxylase: pyrF (VC395_2026).

Reaction sequence 2
1. UMP <=> UDP. ATP + UMP <=> ADP + UDP (R00158, EC 2.7.4.22). Catalysed by uridylate kinase: pyrH (VC395_2374).
2. UDP <=> UTP. ATP + UDP <=> ADP + UTP (R00156, EC 2.7.4.6). Catalysed by nucleoside-diphosphate kinase: ndk (VC395_0773).
3. UTP => CTP. ATP + UTP + Ammonia <=> ADP + Orthophosphate + CTP (R00571, EC 6.3.4.2). Catalysed by CTP synthase: pyrG (VC395_2563). Alternatively: ATP + UTP + L-Glutamine + H2O <=> ADP + Orthophosphate + CTP + L-Glutamate (R00573, EC 6.3.4.2). Catalysed by CTP synthase: pyrG.
4. CTP <=> CDP. ATP + CDP <=> ADP + CTP (R00570, EC 2.7.4.6). Catalysed by nucleoside-diphosphate kinase: ndk.

Reaction sequence 3
1. ADP => dADP. dADP + Thioredoxin disulfide + H2O <=> Thioredoxin + ADP (R02017, EC 1.17.4.1). Catalysed by ribonucleoside-diphosphate reductase alpha chain: nrdA (VC395_1375); ribonucleoside-diphosphate reductase beta chain: nrdB (VC395_1374).
2. dADP => dATP. ATP + dADP <=> ADP + dATP (R01137, EC 2.7.4.6). Catalysed by nucleoside-diphosphate kinase: ndk.
3. New starting compound: GDP => dGDP. dGDP + Thioredoxin disulfide + H2O <=> GDP + Thioredoxin (R02019, EC 1.17.4.1). Catalysed by ribonucleoside-diphosphate reductase alpha chain: nrdA; ribonucleoside-diphosphate reductase beta chain: nrdB.
4. dGDP => dGTP. ATP + dGDP <=> ADP + dGTP (R01857, EC 2.7.4.6). Catalysed by nucleoside-diphosphate kinase: ndk.
5. New starting compound: CDP => dCDP. dCDP + Thioredoxin disulfide + H2O <=> Thioredoxin + CDP (R02024, EC 1.17.4.1). Catalysed by ribonucleoside-diphosphate reductase alpha chain: nrdA; ribonucleoside-diphosphate reductase beta chain: nrdB.
6. dCDP <=> dCTP. ATP + dCDP <=> ADP + dCTP (R02326, EC 2.7.4.6). Catalysed by nucleoside-diphosphate kinase: ndk.
7. New starting compound: UDP => dUDP. dUDP + Thioredoxin disulfide + H2O <=> Thioredoxin + UDP (R02018, EC 1.17.4.1). Catalysed by ribonucleoside-diphosphate reductase alpha chain: nrdA; ribonucleoside-diphosphate reductase beta chain: nrdB.
8. dUDP <=> dUTP. ATP + dUDP <=> ADP + dUTP (R02331, EC 2.7.4.6). Catalysed by nucleoside-diphosphate kinase: ndk.

Reaction sequence 4 (genes listed for only part of it)
1. UDP => dUDP. Reaction R02018 (nrdA, nrdB), as in step 7 of reaction sequence 3.
2. dUDP <=> dUTP. Reaction R02331 (ndk), as in step 8 of reaction sequence 3.
3. dUTP => dUMP. Reaction R02100. No gene is listed for this step.
4. dUMP => dTMP. dUMP + 5,10-Methylenetetrahydrofolate <=> Dihydrofolate + dTMP (R02101, EC 2.1.1.45). Catalysed by thymidylate synthase: thyA (VC395_0692).
5. dTMP => dTDP. ATP + dTMP <=> ADP + dTDP (R02094, EC 2.7.4.9). Catalysed by dTMP kinase: tmk (VC395_2131).
6. dTDP <=> dTTP. ATP + dTDP <=> ADP + dTTP (R02093, EC 2.7.4.6). Catalysed by nucleoside-diphosphate kinase: ndk.

Further reactions
Uracil => UMP. UMP + Diphosphate <=> Uracil + 5-Phospho-alpha-D-ribose 1-diphosphate (R00966, EC 2.4.2.9). Catalysed by uracil phosphoribosyltransferase: upp (VC395_2341).
UMP => Uridine. UMP + H2O <=> Uridine + Orthophosphate (R00963, EC 3.1.3.5, 3.1.3.-). Catalysed by 5'-nucleotidase: VC395_A0779; 5'/3'-nucleotidase: surE (VC395_0548); pyrimidine 5'-nucleotidase: VC395_A0707; 5'-nucleotidase / UDP-sugar diphosphatase: ushA (VC395_2288).
Uridine => UMP. ATP + Uridine <=> ADP + UMP (R00964, EC 2.7.1.48). Catalysed by uridine kinase: udk (VC395_1052).
UMP => Uracil. UMP + H2O <=> Uracil + D-Ribose 5-phosphate (R12955, EC 3.2.2.10). Catalysed by pyrimidine/purine-5'-nucleotide nucleosidase: VC395_0915.
Uridine => UMP. UTP + Uridine <=> UDP + UMP (R00967). Catalysed by uridine kinase: udk.
Uridine => UMP. GTP + Uridine <=> GDP + UMP (R00968, EC 2.7.1.48). Catalysed by uridine kinase: udk.
Uridine => UMP. ITP + Uridine <=> IDP + UMP (R00970). Catalysed by uridine kinase: udk.
Uridine <=> Uracil. Uridine + Orthophosphate <=> Uracil + alpha-D-Ribose 1-phosphate (R01876, EC 2.4.2.2, 2.4.2.3). Catalysed by uridine phosphorylase: udp-1 (VC395_1048), udp-2 (VC395_A0127); purine/pyrimidine-nucleoside phosphorylase: VC395_A0995.
Uridine => UMP. dGTP + Uridine <=> dGDP + UMP (R01880). Catalysed by uridine kinase: udk.
Uridine => UMP. dTTP + Uridine <=> dTDP + UMP (R02097). Catalysed by uridine kinase: udk.
Uridine => UMP. dCTP + Uridine <=> dCDP + UMP (R02327). Catalysed by uridine kinase: udk.
Uridine => UMP. dUTP + Uridine <=> dUDP + UMP (R02332). Catalysed by uridine kinase: udk.
dUMP => dUDP. ATP + dUMP <=> ADP + dUDP (R02098, EC 2.7.4.9). Catalysed by dTMP kinase: tmk.
dUMP => Deoxyuridine. dUMP + H2O <=> Deoxyuridine + Orthophosphate (R02102, EC 3.1.3.5, 3.1.3.89, 3.1.3.-). Catalysed by 5'-nucleotidase: VC395_A0779; 5'/3'-nucleotidase: surE; 5'-deoxynucleotidase: VC395_2093; pyrimidine 5'-nucleotidase: VC395_A0707; 5'-nucleotidase / UDP-sugar diphosphatase: ushA.
Deoxyuridine => dUMP. ATP + Deoxyuridine <=> ADP + dUMP (R02099, EC 2.7.1.21). Catalysed by thymidine kinase: tdk (VC395_1233).
Deoxyuridine <=> Uracil. Deoxyuridine + Orthophosphate <=> Uracil + 2-Deoxy-D-ribose 1-phosphate (R02484, EC 2.4.2.3, 2.4.2.4). Catalysed by uridine phosphorylase: udp-1, udp-2; thymidine phosphorylase: deoA (VC395_2464).
dTMP => Thymidine. dTMP + H2O <=> Thymidine + Orthophosphate (R01569, EC 3.1.3.5, 3.1.3.89, 3.1.3.-). Catalysed by 5'-nucleotidase: VC395_A0779; 5'/3'-nucleotidase: surE; 5'-deoxynucleotidase: VC395_2093; pyrimidine 5'-nucleotidase: VC395_A0707; 5'-nucleotidase / UDP-sugar diphosphatase: ushA.
Thymidine => dTMP. ATP + Thymidine <=> ADP + dTMP (R01567, EC 2.7.1.21). Catalysed by thymidine kinase: tdk.
dTMP => Thymine. dTMP + H2O <=> Thymine + 2-Deoxy-D-ribose 1-phosphate (R12956, EC 3.2.2.10). Catalysed by pyrimidine/purine-5'-nucleotide nucleosidase: VC395_0915.
Thymidine <=> Thymine + 2-Deoxy-D-ribose 1-phosphate. Thymidine + Orthophosphate <=> Thymine + 2-Deoxy-D-ribose 1-phosphate (R01570, EC 2.4.2.2, 2.4.2.4). Catalysed by thymidine phosphorylase: deoA; purine/pyrimidine-nucleoside phosphorylase: VC395_A0995.
dTTP => dTMP. dTTP + H2O <=> dTMP + Diphosphate (R11323, EC 3.6.1.9, 3.6.1.-). Catalysed by nucleoside triphosphate diphosphatase: mazG (VC395_2565); nucleoside triphosphate pyrophosphatase: maf (VC395_0462).
UTP => UMP. UTP + H2O <=> UMP + Diphosphate (R00662, EC 3.6.1.9, 3.6.1.-). Catalysed by nucleoside triphosphate diphosphatase: mazG; nucleoside triphosphate pyrophosphatase: maf; UTP pyrophosphatase: VC395_1733.
UTP => dUTP. UTP + Formate <=> dUTP + CO2 + H2O (R11635, EC 1.1.98.6). Catalysed by ribonucleoside-triphosphate reductase (formate): nrdD (VC395_A0812).
CTP => CMP. CTP + H2O <=> CMP + Diphosphate (R00515, EC 3.6.1.9, 3.6.1.-). Catalysed by nucleoside triphosphate diphosphatase: mazG; nucleoside triphosphate pyrophosphatase: maf.
CMP => Cytosine. CMP + H2O <=> Cytosine + D-Ribose 5-phosphate (R00510, EC 3.2.2.10). Catalysed by pyrimidine/purine-5'-nucleotide nucleosidase: VC395_0915.
Cytosine <=> Cytidine. Cytidine + Orthophosphate <=> Cytosine + alpha-D-Ribose 1-phosphate (R02296, EC 2.4.2.2). Catalysed by purine/pyrimidine-nucleoside phosphorylase: VC395_A0995.
Cytidine => CMP. ATP + Cytidine <=> ADP + CMP (R00513, EC 2.7.1.48). Catalysed by uridine kinase: udk.
CMP => Cytidine. CMP + H2O <=> Cytidine + Orthophosphate (R00511, EC 3.1.3.5, 3.1.3.-). Catalysed by 5'-nucleotidase: VC395_A0779; 5'/3'-nucleotidase: surE; pyrimidine 5'-nucleotidase: VC395_A0707; 5'-nucleotidase / UDP-sugar diphosphatase: ushA.
Cytidine => CMP. UTP + Cytidine <=> UDP + CMP (R00516). Catalysed by uridine kinase: udk.
CMP <=> CDP. ATP + CMP <=> ADP + CDP (R00512, EC 2.7.4.25). Catalysed by CMP/dCMP kinase: cmk (VC395_2031).
dCMP => dUMP. dCMP + H2O <=> dUMP + Ammonia (R01663, EC 3.5.4.12). Catalysed by dCMP deaminase: VC395_A0864.
dCMP => Deoxycytidine. dCMP + H2O <=> Deoxycytidine + Orthophosphate (R01664, EC 3.1.3.5, 3.1.3.89, 3.1.3.-). Catalysed by 5'-nucleotidase: VC395_A0779; 5'/3'-nucleotidase: surE; 5'-deoxynucleotidase: VC395_2093; pyrimidine 5'-nucleotidase: VC395_A0707; 5'-nucleotidase / UDP-sugar diphosphatase: ushA.
dCMP <=> dCDP. ATP + dCMP <=> ADP + dCDP (R01665, EC 2.7.4.25). Catalysed by CMP/dCMP kinase: cmk.
2'-Deoxy-5-hydroxymethylcytidine-5'-diphosphate => 2'-Deoxy-5-hydroxymethylcytidine-5'-triphosphate. 2'-Deoxy-5-hydroxymethylcytidine-5'-diphosphate + ATP <=> 2'-Deoxy-5-hydroxymethylcytidine-5'-triphosphate + ADP (R00139, EC 2.7.4.6). Catalysed by nucleoside-diphosphate kinase: ndk.
Deoxycytidine => Deoxyuridine. Deoxycytidine + H2O <=> Deoxyuridine + Ammonia (R02485, EC 3.5.4.5). Catalysed by cytidine deaminase: cdd (VC395_1350).
Cytidine => CMP. GTP + Cytidine <=> GDP + CMP (R00517, EC 2.7.1.48). Catalysed by uridine kinase: udk.
Cytidine => CMP. dATP + Cytidine <=> dADP + CMP (R01548). Catalysed by uridine kinase: udk.
Cytidine => Uridine. Cytidine + H2O <=> Uridine + Ammonia (R01878, EC 3.5.4.5). Catalysed by cytidine deaminase: cdd.
Cytidine => CMP. dGTP + Cytidine <=> dGDP + CMP (R02091). Catalysed by uridine kinase: udk.
Cytidine => CMP. dCTP + Cytidine <=> dCDP + CMP (R02371). Catalysed by uridine kinase: udk.
Cytidine => CMP. dUTP + Cytidine <=> dUDP + CMP (R02372). Catalysed by uridine kinase: udk.
CTP => dCTP. CTP + Formate <=> dCTP + CO2 + H2O (R11636, EC 1.1.98.6). Catalysed by ribonucleoside-triphosphate reductase (formate): nrdD.
2',3'-Cyclic UMP => 3'-UMP. 2',3'-Cyclic UMP + H2O <=> 3'-UMP (R03538, EC 3.1.4.16). Catalysed by 2',3'-cyclic-nucleotide 2'-phosphodiesterase / 3'-nucleotidase: VC395_2531, cpdB (VC395_2674).
3'-UMP => Uridine. 3'-UMP + H2O <=> Uridine + Orthophosphate (R01877, EC 3.1.3.6). Catalysed by 2',3'-cyclic-nucleotide 2'-phosphodiesterase / 3'-nucleotidase: VC395_2531, cpdB; 5'/3'-nucleotidase: surE.
2',3'-Cyclic CMP => 3'-CMP. 2',3'-Cyclic CMP + H2O <=> 3'-CMP (R03929, EC 3.1.4.16). Catalysed by 2',3'-cyclic-nucleotide 2'-phosphodiesterase / 3'-nucleotidase: VC395_2531, cpdB.
3'-CMP => Cytidine. 3'-CMP + H2O <=> Cytidine + Orthophosphate (R02370, EC 3.1.3.6). Catalysed by 2',3'-cyclic-nucleotide 2'-phosphodiesterase / 3'-nucleotidase: VC395_2531, cpdB; 5'/3'-nucleotidase: surE.

Compounds on the reference map, across all species
UDP; DNA; RNA; CMP; CTP; L-Glutamine; UTP; Urea; beta-Alanine; UMP; Uracil; CDP; 5-Phospho-alpha-D-ribose 1-diphosphate; Carbamoyl phosphate; Thymine; Thymidine; 3-Oxopropanoate; dCMP; Orotate; Uridine; (S)-Dihydroorotate; dTDP; dTMP; dUMP; Cytosine; Malonate; 5,6-Dihydrouracil; N-Carbamoyl-L-aspartate; dCTP; dTTP; dUTP; Cytidine; Deoxyuridine; 2-Deoxy-D-ribose 1-phosphate; dCDP; Barbiturate; Deoxycytidine; 3-Hydroxypropanoate; Orotidine 5'-phosphate; Pseudouridine 5'-phosphate; (R)-3-Amino-2-methylpropanoate; dUDP; 3'-UMP; Carbamate; Pseudouridine; Methylmalonate; 2',3'-Cyclic CMP; 2',3'-Cyclic UMP; 5-Methylcytosine; 3-Ureidopropionate; 5-Hydroxymethyldeoxycytidylate; 5-Methylbarbiturate; 3'-CMP; P1,P4-Bis(5'-uridyl) tetraphosphate; 2'-Deoxy-5-hydroxymethylcytidine-5'-diphosphate; 2'-Deoxy-5-hydroxymethylcytidine-5'-triphosphate; 3-Oxo-3-ureidopropanoate; (Z)-3-Ureidoacrylate peracid; (Z)-3-Peroxyaminoacrylate; Aminoacrylate; Ureidoacrylate; 3-Oxo-3-ureidoisobutyrate; (R)-5,6-Dihydrothymine; (R)-3-Ureidoisobutyrate

This pathway is Pyrimidine metabolism - Vibrio cholerae O1 O395.
KEGG pathway vcr00240
Class: Metabolism > Nucleotide metabolism

Modules complete in this genome
De novo pyrimidine biosynthesis, glutamine (+ PRPP) => UMP (M00051)
Pyrimidine ribonucleotide biosynthesis, UMP => UDP/UTP,CDP/CTP (M00052)
Deoxyribonucleotide biosynthesis, ADP/GDP/CDP/UDP => dATP/dGTP/dCTP/dUTP (M00053)

Related pathways
Pentose phosphate pathway; Arginine biosynthesis; Alanine, aspartate and glutamate metabolism; Valine, leucine and isoleucine degradation; beta-Alanine metabolism
